A KEGG organism pathway
Organism: Rhizobium ruizarguesonis (Prokaryotes > Bacteria > Alphaproteobacteria > Rhizobium)
The steps and any description are KEGG's general ones. This genome's genes are matched to them by orthology.

[Reactions]
- 4-Methylbenzyl alcohol => p-Tolualdehyde. 4-Methylbenzyl alcohol + NAD+ <=> p-Tolualdehyde + NADH + H+ (R05282, EC 1.1.1.90). Catalysed by aryl-alcohol dehydrogenase: J3P73_26525.
- 2-Methylbenzyl alcohol => 2-Methylbenzaldehyde. 2-Methylbenzyl alcohol + NAD+ <=> 2-Methylbenzaldehyde + NADH + H+ (R05348, EC 1.1.1.90). Catalysed by aryl-alcohol dehydrogenase: J3P73_26525.
- 3-Methylbenzyl alcohol => 3-Methylbenzaldehyde. 3-Methylbenzyl alcohol + NAD+ <=> 3-Methylbenzaldehyde + NADH + H+ (R05347, EC 1.1.1.90). Catalysed by aryl-alcohol dehydrogenase: J3P73_26525.
- 4-Methylcatechol => 2-Hydroxy-5-methyl-cis,cis-muconic semialdehyde. 4-Methylcatechol + Oxygen <=> 2-Hydroxy-5-methyl-cis,cis-muconic semialdehyde (R05295, EC 1.13.11.2). Catalysed by catechol 2,3-dioxygenase: J3P73_07735.
- 2,3-Dihydroxytoluene => 2-Hydroxy-6-keto-2,4-heptadienoate. 2,3-Dihydroxytoluene + Oxygen <=> 2-Hydroxy-6-keto-2,4-heptadienoate (R04089, EC 1.13.11.2). Catalysed by catechol 2,3-dioxygenase: J3P73_07735.

Name of this pathway: Xylene degradation - Rhizobium ruizarguesonis
KEGG pathway rrg00622
Class: Metabolism > Xenobiotics biodegradation and metabolism
